Organism: Homo sapiens

Components:
1. SCG5 (Neuroendocrine protein 7B2, UniProt P05408)
2. CHAC1 (Glutathione-specific gamma-glutamylcyclotransferase 1, UniProt Q9BUX1)

hu.MAP: huMAP3_02206.1
Evidence: machine learning method evidence used in automatic assertion (ECO:0008004)

Complex: Predicted complex CHAC1-SCG5
Complex Portal accession: CPX-23963